L-tryptophan biosynthesis in Dyella psychrodurans

Class: Amino-acid biosynthesis. Proteins placed by automatic annotation (unreviewed entries).

Sub-pathway: L-tryptophan from chorismate
Step 1 of 5: anthranilate synthase (EC 4.1.3.27). Genes: trpE (DWU99_14655, A0A370X2X0)
  chorismate + L-glutamine = anthranilate + pyruvate + L-glutamate + H(+) [RHEA:21732]
Step 2 of 5: anthranilate phosphoribosyltransferase (EC 2.4.2.18). Genes: trpD (DWU99_14635, A0A370X2V7)
  N-(5-phospho-beta-D-ribosyl)anthranilate + diphosphate = 5-phospho-alpha-D-ribose 1-diphosphate + anthranilate [RHEA:11768]
Step 3 of 5: phosphoribosylanthranilate isomerase (EC 5.3.1.24). Genes: trpF (DWU99_00260, A0A370XBH9)
  N-(5-phospho-beta-D-ribosyl)anthranilate = 1-(2-carboxyphenylamino)-1-deoxy-D-ribulose 5-phosphate [RHEA:21540]
Step 4 of 5: indole-3-glycerol-phosphate synthase (EC 4.1.1.48). Genes: trpC (DWU99_14630, A0A370X2P1)
  1-(2-carboxyphenylamino)-1-deoxy-D-ribulose 5-phosphate + H(+) = (1S,2R)-1-C-(indol-3-yl)glycerol 3-phosphate + CO2 + H2O [RHEA:23476]
Step 5 of 5: tryptophan synthase (EC 4.2.1.20). Genes: trpA (DWU99_00275, A0A370XBG4), trpB (DWU99_00270, A0A370XBU2)
  (1S,2R)-1-C-(indol-3-yl)glycerol 3-phosphate + L-serine = D-glyceraldehyde 3-phosphate + L-tryptophan + H2O [RHEA:10532]
